Lipopolysaccharide biosynthesis in Flavobacterium terrigena

Class: Bacterial outer membrane biogenesis. Proteins placed by automatic annotation (unreviewed entries).

Member: 3-deoxy-8-phosphooctulonate synthase (EC 2.5.1.55). Genes: SAMN05660918_0432 (A0A1H6QCK0)
  D-arabinose 5-phosphate + phosphoenolpyruvate + H2O = 3-deoxy-alpha-D-manno-2-octulosonate-8-phosphate + phosphate [RHEA:14053]
